Aminobenzoate degradation in Enterocloster aldenensis
Subsystem of 358742.4 (emmamglass/ProbioticsAndWomensHealth), a genome-scale metabolic model of Enterocloster aldenensis. It holds 7 reactions and 15 genes.
The model file names no subsystems; reactions are grouped by the subsystem or pathway that their identifiers have in BiGG, VMH, KEGG or MetaCyc, so a group may be only a fragment of its pathway.
Identifiers like bhm:D558_0941 are KEGG genes, often of other species, which seem to stand in for this genome's matching genes.

reaction | equation | compartment | EC | gene rule | PMID
(S)-2-Hydroxy-2-Phenylacetate:Acceptor 2-Oxidoreductase | (S)-Mandelate + FMN ⇌ Benzoylformate + FMNH2 | cytosol | 1.1.99.31 | bhm:D558_0941 | -
Acylamide aminohydrolase | Benzamide + H2O → NH3 + Benzoate | cytosol | 3.5.1.4 | lagg:B0E33_10030 or cva:CVAR_0205 or mvq:MYVA_1393 or csh:Closa_2302 or vei:Veis_0353 or fbt:D770_25305 or lys:LBYS11_18540 | -
Nitrile aminohydrolase | Cyanobenzene + 2 H2O ⇌ NH3 + Benzoate | cytosol | 3.5.5.1 | lrs:PX52LOC_04805 | -
Benzoyl phosphate phosphohydrolase | Benzoyl phosphate + H2O → Phosphate + H+ + Benzoate | cytosol | 3.6.1.7 | cbol:CGC65_11605 | -
3-hydroxy-5-oxohexanoyl-CoA:acetate CoA-transferase | 3-Hydroxy-5-oxohexanoate + Acetyl-CoA ⇌ 3-Hydroxy-5-oxohexanoyl-CoA + Acetate | cytosol | 2.8.3.-, 2.8.3.8 | cst:CLOST_1124 or cmiu:B1H56_13345 | -
vanillin:NAD oxidoreductase | Vanillin + H2O + NAD ⇌ Vanillate + NADH + 2 H+ | cytosol | 1.2.1.67 | phr:C6569_00880 or pstg:E8M01_18255 | -
4-Hydroxybenzoate Carboxy-Lyase (Phenol-Forming) | 4-Hydroxybenzoate + H+ → CO2 + Phenol | cytosol | 4.1.1.61 | lacy:A4V08_07365 | -